EMBL GEMs Dasania marina DSM 21967: Transport, Outer Membrane Porin
Organism: Dasania marina DSM 21967
66 reactions and 4 genes.
The model file names no subsystems; reactions are grouped by the subsystem or pathway that their identifiers have in BiGG, VMH, KEGG or MetaCyc, so a group may be only a fragment of its pathway.

1. D Glycerate 2 phosphate transport via diffusion extracellular to periplasm
   D-Glycerate 2-phosphate [extracellular space] ⇌ D-Glycerate 2-phosphate [periplasm]
   Genes: WP_019531230.1

2. 3 Phospho D glycerate transport via diffusion extracellular to periplasm
   3-Phospho-D-glycerate [extracellular space] ⇌ 3-Phospho-D-glycerate [periplasm]
   Genes: WP_019531230.1

3. Cisaconitat transport via diffusion extracellular to periplasm
   Cis-Aconitate [extracellular space] ⇌ Cis-Aconitate [periplasm]
   Genes: WP_019531230.1

4. Acetate transport via diffusion (extracellular to periplasm)
   Acetate [extracellular space] ⇌ Acetate [periplasm]
   Genes: WP_019531663.1 or WP_083921398.1

5. L-arginine transport via diffusion (extracellular to periplasm)
   L-Arginine [extracellular space] ⇌ L-Arginine [periplasm]

6. L-asparagine transport via diffusion (extracellular to periplasm)
   L-Asparagine [extracellular space] ⇌ L-Asparagine [periplasm]

7. Butyrate transport via diffusion (extracellular to periplasm)
   Butyrate (n-C4:0) [extracellular space] ⇌ Butyrate (n-C4:0) [periplasm]
   Genes: WP_019531663.1 or WP_083921398.1

8. Calcium (Ca+2) transport via diffusion (extracellular to periplasm), EC 3.6.3.8
   Calcium [extracellular space] ⇌ Calcium [periplasm]
   Genes: WP_019531663.1 or WP_083921398.1

9. Cadmium (Cd+2) transport via diffusion (extracellular to periplasm)
   Cadmium [extracellular space] ⇌ Cadmium [periplasm]
   Genes: WP_019531663.1 or WP_083921398.1

10. Choline transport via diffusion (extracellular to periplasm)
   Choline [extracellular space] ⇌ Choline [periplasm]

11. Cellobiose transport transport via diffusion extracellular to periplasm
   Cellobiose [extracellular space] ⇌ Cellobiose [periplasm]
   Genes: WP_019531230.1

12. Cellobiose transport via permease
   Cellobiose [periplasm] → Cellobiose [cytosol]

13. Chloride (Cl-1) transport via diffusion (extracellular to periplasm)
   Chloride [extracellular space] ⇌ Chloride [periplasm]
   Genes: WP_019531663.1 or WP_083921398.1

14. CO2 transport via diffusion (extracellular to periplasm)
   CO2 [extracellular space] ⇌ CO2 [periplasm]
   Genes: WP_019531663.1 or WP_083921398.1

15. Cobalt (Co+2) transport via diffusion (extracellular to periplasm)
   Co2+ [extracellular space] ⇌ Co2+ [periplasm]
   Genes: WP_019531663.1 or WP_083921398.1

16. Copper (Cu+2) transport via diffusion (extracellular to periplasm)
   Cu2+ [extracellular space] ⇌ Cu2+ [periplasm]
   Genes: WP_019531663.1 or WP_083921398.1

17. Copper (Cu+1) transport via diffusion (extracellular to periplasm)
   Cu+ [extracellular space] ⇌ Cu+ [periplasm]
   Genes: WP_019531663.1 or WP_083921398.1

18. D-Alanine transport via diffusion (extracellular to periplasm)
   D-Alanine [extracellular space] ⇌ D-Alanine [periplasm]

19. D-arabinose transport via diffusion (extracellular to periplasm)
   D Arabinose [extracellular space] ⇌ D Arabinose [periplasm]
   Genes: WP_019531230.1

20. Decanoate transport via diffusion (extracellular to periplasm)
   Decanoate (n-C10:0) [extracellular space] ⇌ Decanoate (n-C10:0) [periplasm]

21. Deoxyribose transport via diffusion extracellular to periplasm
   Deoxyribose [extracellular space] ⇌ Deoxyribose [periplasm]
   Genes: WP_019531230.1

22. Ethanol transport via diffusion (extracellular to periplasm)
   Ethanol [extracellular space] ⇌ Ethanol [periplasm]
   Genes: WP_019531663.1 or WP_083921398.1

23. Iron (II) transport via diffusion (extracellular to periplasm)
   Fe2+ [extracellular space] ⇌ Fe2+ [periplasm]
   Genes: WP_019531663.1 or WP_083921398.1

24. Iron (III) transport via diffusion (extracellular to periplasm)
   Fe3+ [extracellular space] ⇌ Fe3+ [periplasm]
   Genes: WP_019531663.1 or WP_083921398.1

25. Formamide transport via diffusion extracellular to periplasm
   Formamide [extracellular space] ⇌ Formamide [periplasm]
   Genes: WP_019531230.1

26. Formate transport via diffusion (extracellular to periplasm)
   Formate [extracellular space] ⇌ Formate [periplasm]
   Genes: WP_019531663.1 or WP_083921398.1

27. Glycero-3-phosphoethanolamine transport via diffusion (extracellular to periplasm)
   Sn-Glycero-3-phosphoethanolamine [extracellular space] ⇌ Sn-Glycero-3-phosphoethanolamine [periplasm]

28. Glycerophoglycerol transport via diffusion (extracellular to periplasm)
   Glycerophosphoglycerol [extracellular space] ⇌ Glycerophosphoglycerol [periplasm]

29. D-glucuronat transport via diffusion (extracellular to periplasm)
   D-Glucuronate [extracellular space] ⇌ D-Glucuronate [periplasm]
   Genes: WP_019531663.1 or WP_083921398.1

30. L-glutamine transport via diffusion (extracellular to periplasm)
   L-Glutamine [extracellular space] ⇌ L-Glutamine [periplasm]

31. Glycerol transport via diffusion (extracellular to periplasm)
   Glycerol [extracellular space] ⇌ Glycerol [periplasm]
   Genes: WP_019531663.1 or WP_083921398.1

32. H2O transport via diffusion (extracellular to periplasm)
   H2O [extracellular space] ⇌ H2O [periplasm]
   Genes: WP_019531663.1 or WP_083921398.1 (can also be spontaneous)

33. Hydrogen transport via diffusion (extracellular to periplasm)
   H2 [extracellular space] ⇌ H2 [periplasm]
   Genes: WP_019531663.1 or WP_083921398.1

34. Proton transport via diffusion (extracellular to periplasm)
   H+ [extracellular space] ⇌ H+ [periplasm]
   Genes: WP_019531663.1 or WP_083921398.1

35. Hypoxanthine transport via diffusion (extracellular to periplasm)
   Hypoxanthine [extracellular space] ⇌ Hypoxanthine [periplasm]
   Genes: WP_019531663.1 or WP_083921398.1

36. Citrate transport via diffusion extracellular to periplasm
   Isocitrate [extracellular space] ⇌ Isocitrate [periplasm]
   Genes: WP_019531230.1

37. L-isoleucine transport via diffusion (extracellular to periplasm)
   L-Isoleucine [extracellular space] ⇌ L-Isoleucine [periplasm]
   Genes: WP_019531663.1 or WP_083921398.1

38. Potassium transport via diffusion (extracellular to periplasm)
   Potassium [extracellular space] ⇌ Potassium [periplasm]
   Genes: WP_019531663.1 or WP_083921398.1

39. L-leucine transport via diffusion (extracellular to periplasm)
   L-Leucine [extracellular space] ⇌ L-Leucine [periplasm]
   Genes: WP_019531663.1 or WP_083921398.1

40. L-lysine transport via diffusion (extracellular to periplasm)
   L-Lysine [extracellular space] ⇌ L-Lysine [periplasm]
   Genes: WP_019531663.1 or WP_083921398.1

41. Melibiose transport via diffusion (extracellular to periplasm)
   Melibiose [extracellular space] ⇌ Melibiose [periplasm]

42. Methanol transport via diffusion (extracellular to periplasm)
   Methanol [extracellular space] ⇌ Methanol [periplasm]
   Genes: WP_019531663.1 or WP_083921398.1

43. Magnesium (Mg+2) transport via diffusion (extracellular to periplasm)
   Magnesium [extracellular space] ⇌ Magnesium [periplasm]
   Genes: WP_019531663.1 or WP_083921398.1

44. Manganese (Mn+2) transport via diffusion (extracellular to periplasm)
   Mn2+ [extracellular space] ⇌ Mn2+ [periplasm]
   Genes: WP_019531663.1 or WP_083921398.1

45. Molybdate transport via diffusion (extracellular to periplasm)
   Molybdate [extracellular space] ⇌ Molybdate [periplasm]
   Genes: WP_019531663.1 or WP_083921398.1

46. Nitrious oxide transport via diffusion (extracellular to periplasm)
   Nitrous oxide [extracellular space] ⇌ Nitrous oxide [periplasm]

47. Sodium transport via diffusion (extracellular to periplasm)
   Sodium [extracellular space] ⇌ Sodium [periplasm]
   Genes: WP_019531663.1 or WP_083921398.1

48. Ammonia transport via diffusion (extracellular to periplasm)
   Ammonium [extracellular space] ⇌ Ammonium [periplasm]
   Genes: WP_019531663.1 or WP_083921398.1 (can also be spontaneous)

49. Nickel transport via diffusion (extracellular to periplasm)
   Nickel [extracellular space] ⇌ Nickel [periplasm]
   Genes: WP_019531663.1 or WP_083921398.1

50. Nitrite transport via diffusion (extracellular to periplasm)
   Nitrite [extracellular space] ⇌ Nitrite [periplasm]
   Genes: WP_019531663.1 or WP_083921398.1

51. Nitrate transport via diffusion (extracellular to periplasm)
   Nitrate [extracellular space] ⇌ Nitrate [periplasm]
   Genes: WP_019531663.1 or WP_083921398.1

52. Oxaloacetate transport via diffusion extracellular to periplasm, EC 5.3.2.2
   Oxaloacetate [extracellular space] ⇌ Oxaloacetate [periplasm]
   Genes: WP_019531230.1

53. Octanoate transport via diffusion (extracellular to periplasm)
   Octanoate (n-C8:0) [extracellular space] ⇌ Octanoate (n-C8:0) [periplasm]

54. Phosphate transport via diffusion (extracellular to periplasm)
   Phosphate [extracellular space] ⇌ Phosphate [periplasm]
   Genes: WP_019531663.1 or WP_083921398.1

55. Propionate transport via diffusion
   Propionate (n-C3:0) [extracellular space] ⇌ Propionate (n-C3:0) [periplasm]
   Genes: WP_019531663.1 or WP_083921398.1

56. L-Prolinylglycine transport via diffusion (extracellular to periplasm)
   L-Prolinylglycine [extracellular space] ⇌ L-Prolinylglycine [periplasm]

57. L-proline transport via diffusion (extracellular to periplasm)
   L-Proline [extracellular space] ⇌ L-Proline [periplasm]

58. Pyruvate transport via diffusion (extracellular to periplasm)
   Pyruvate [extracellular space] ⇌ Pyruvate [periplasm]
   Genes: WP_019531663.1 or WP_083921398.1

59. Raffinose transport transport via diffusion extracellular to periplasm
   Raffinose [extracellular space] ⇌ Raffinose [periplasm]
   Genes: WP_019531230.1

60. Sulfate transport via diffusion (extracellular to periplasm)
   Sulfate [extracellular space] ⇌ Sulfate [periplasm]
   Genes: WP_019531663.1 or WP_083921398.1

61. D-tartrate transport via diffusion (extracellular to periplasm)
   D-tartrate [extracellular space] ⇌ D-tartrate [periplasm]

62. Tetrathionate transport via diffusion extracellular to periplasm
   Tetrathionate [extracellular space] ⇌ Tetrathionate [periplasm]
   Genes: WP_019531230.1

63. Thiosulfate transport via diffusion (extracellular to periplasm)
   Thiosulfate [extracellular space] ⇌ Thiosulfate [periplasm]
   Genes: WP_019531663.1 or WP_083921398.1

64. Urea transport via diffusion (extracellular to periplasm)
   Urea [extracellular space] ⇌ Urea [periplasm]
   Genes: WP_019528641.1

65. L-valine transport via diffusion (extracellular to periplasm)
   L-Valine [extracellular space] ⇌ L-Valine [periplasm]
   Genes: WP_019531663.1 or WP_083921398.1

66. Zinc (Zn+2) transport via diffusion (extracellular to periplasm)
   Zinc [extracellular space] ⇌ Zinc [periplasm]
   Genes: WP_019531663.1 or WP_083921398.1

Genes: WP_019531230.1, WP_019531663.1, WP_083921398.1, WP_019528641.1